MapMan bin: Carbohydrate metabolism > nucleotide sugar biosynthesis > GDP-L-fucose synthesis > salvage biosynthesis
Species: Arabidopsis thaliana
Database: MapMan bin assignment (Mercator4 X4, Ensembl Plants 39)
Identifier: 3.8.2.2
Parent bin: Carbohydrate metabolism > nucleotide sugar biosynthesis > GDP-L-fucose synthesis
Child terms with annotated genes: Carbohydrate metabolism > nucleotide sugar biosynthesis > GDP-L-fucose synthesis > salvage biosynthesis > bifunctional L-fucokinase and GDP-L-fucose pyrophosphorylase (1)

Carbohydrate metabolism > nucleotide sugar biosynthesis > GDP-L-fucose synthesis > salvage biosynthesis > bifunctional L-fucokinase and GDP-L-fucose pyrophosphorylase (1):
- FKGP (L-fucokinase/GDP-L-fucose pyrophosphorylase)
